Organism: Mumia ZJ1417, genome GCF_014127285.1 (Actinomycetota); 17 of 20 orthologous groups of one pathway present.

- PurF, Glutamine phosphoribosylpyrophosphate amidotransferase (COG0034; EC 2.4.2.14): H4N58_RS02150 (WP_167001339.1, 504 aa)
- PurD, Phosphoribosylamine-glycine ligase (COG0151; EC 6.3.4.13): H4N58_RS18160 (WP_167006459.1, 420 aa)
- PurN, Folate-dependent phosphoribosylglycinamide formyltransferase (COG0299; EC 2.1.2.2): H4N58_RS16040 (WP_220471309.1, 214 aa)
- PurU, Formyltetrahydrofolate hydrolase (COG0788; EC 3.5.1.10): H4N58_RS15970 (WP_167005398.1, 286 aa)
- PurL1, Phosphoribosylformylglycinamidine (FGAM) synthase, synthetase domain (COG0046; EC 6.3.5.3): H4N58_RS18020 (WP_167006392.1, 769 aa)
- PurL2, Phosphoribosylformylglycinamidine (FGAM) synthase, glutamine amidotransferase domain (COG0047; EC 6.3.5.3): H4N58_RS18080 (WP_167006424.1, 223 aa)
- PurS, Phosphoribosylformylglycinamidine (FGAM) synthase, PurS subunit (COG1828; EC 6.3.5.3): H4N58_RS18085 (WP_167006427.1, 90 aa)
- PurM, Phosphoribosylaminoimidazole (AIR) synthetase (COG0150; EC 6.3.3.1): H4N58_RS02155 (WP_208322240.1, 349 aa)
- PurK, Phosphoribosylaminoimidazole carboxylase (NCAIR synthetase) (COG0026; EC 6.3.4.18): H4N58_RS15615 (WP_243845161.1, 375 aa)
- PurE, Phosphoribosylcarboxyaminoimidazole (NCAIR) mutase (COG0041; EC 5.4.99.18): H4N58_RS15610 (WP_167005210.1, 207 aa)
- PurC, Phosphoribosylaminoimidazole-succinocarboxamide (SAICAR) synthase (COG0152; EC 6.3.2.6): H4N58_RS18095 (WP_167006433.1, 289 aa)
- PurB, Adenylosuccinate lyase (COG0015; EC 4.3.2.2): H4N58_RS00585 (WP_167249512.1, 418 aa), H4N58_RS18135 (WP_167006447.1, 473 aa)
- PurH, Phosphoribosylaminoimidazolecarboxamide formyltransferase (AICAR transformylase) (COG0138; EC 2.1.2.3): H4N58_RS16035 (WP_167005435.1, 526 aa)
- PurA, Adenylosuccinate synthase (COG0104; EC 6.3.4.4): H4N58_RS18175 (WP_167006467.1, 432 aa)
- GuaB, IMP dehydrogenase/GMP reductase (COG0516; EC 1.1.1.205): H4N58_RS01630 (WP_167001237.1, 485 aa), H4N58_RS16245 (WP_167005536.1, 367 aa), H4N58_RS16250 (WP_167005539.1, 505 aa)
- GuaA1, GMP synthase, glutamine amidotransferase domain (COG0518; EC 6.3.5.2): H4N58_RS04310 (WP_167001743.1, 261 aa), H4N58_RS16195 (WP_182397108.1, 521 aa)
- GuaA2, GMP synthase, PP-ATPase domain/subunit (COG0519; EC 6.3.5.2): H4N58_RS16195 (WP_182397108.1, 521 aa)
Not found in this genome: PurT (COG0027), PurP (COG1759), PurO (COG3363)

Pathway or system: Purine biosynthesis.
